S phase

Organism: Phyllostachys edulis
Source: Plant Reactome R-PED-9675781; GO: mitotic S phase (GO:0000084)

Inferred computationally, by protein orthology, from the curated rice pathway; names of forms and residue numbers follow that pathway's proteins.

Part of: Mitosis
Child pathways:
- Synthesis of DNA

Members (sub-pathways included) (26): PH01000003G3960, PH01000004G0500, PH01000005G1020, PH01000026G0870, PH01000026G1860, PH01000078G0530, PH01000174G1270, PH01000200G0930, PH01000271G0180, PH01000370G0930, PH01000632G0450, PH01000637G0470, PH01000692G0600, PH01000949G0380, PH01001655G0220, PH01001655G0240, PH01001788G0050, PH01001857G0400, PH01001969G0110, PH01002101G0340, PH01002306G0180, PH01002450G0280, PH01002707G0030, PH01002773G0190, PH01002819G0060, PH01003357G0110